Organism: Natronomonas pharaonis DSM 2160. Proteins placed by automatic annotation (unreviewed entries).

Sub-pathway: L-valine from pyruvate
Step 1 of 4: acetolactate synthase (EC 2.2.1.6). Genes: ilvB1 (NP_2202A, A0A1U7EVW2)
  2 pyruvate + H(+) = (2S)-2-acetolactate + CO2 [RHEA:25249]
Step 4 of 4: branched-chain-amino-acid transaminase (EC 2.6.1.42). Genes: ilvE1 (NP_5036A, A0A1U7EZA9)
  L-valine + 2-oxoglutarate = 3-methyl-2-oxobutanoate + L-glutamate [RHEA:24813]
  L-leucine + 2-oxoglutarate = 4-methyl-2-oxopentanoate + L-glutamate [RHEA:18321]
  L-isoleucine + 2-oxoglutarate = (S)-3-methyl-2-oxopentanoate + L-glutamate [RHEA:24801]

Not placed at a step:
Other members. Genes: ilvN (NP_2200A, A0A1U7EVX4)

Pathway: L-valine biosynthesis (amino-acid biosynthesis) in Natronomonas pharaonis DSM 2160.
